MapMan bin: Cellular respiration > glycolysis > cytosolic glycolysis > glyceraldehyde 3-phosphate dehydrogenase activities > NADP-dependent glyceraldehyde 3-phosphate dehydrogenase
Species: Chlamydomonas reinhardtii
Database: MapMan bin assignment (PLAZA 5.0)
Identifier: 2.1.1.4.2
Parent bin: Cellular respiration > glycolysis > cytosolic glycolysis > glyceraldehyde 3-phosphate dehydrogenase activities

Genes assigned to this bin (1):
- CHLRE_12g556600v5 (uncharacterized protein)
